EMBL GEMs Mycobacterium kubicae CIP 106428: Nucleotide Salvage Pathway
Organism: Mycobacterium kubicae CIP 106428
80 reactions and 58 genes.
The model file names no subsystems; reactions are grouped by the subsystem or pathway that their identifiers have in BiGG, VMH, KEGG or MetaCyc, so a group may be only a fragment of its pathway.

- Adenosine + H+ + H2O -> Inosine + Ammonium in the cytosol. Adenosine deaminase (EC 3.5.4.4), encoded by WP_068033615.1.
- H2O + Inosine -> Hypoxanthine + D-Ribose in the cytosol. Inosine hydrolase (EC 3.2.2.8), encoded by WP_085073771.1.
- H2O + Hypoxanthine + NAD+ -> H+ + NADH + Xanthine in the cytosol. Hypoxanthine dehydrogenase (EC 1.17.1.4), encoded by WP_085072705.1.
- Phosphate + Xanthosine <-> Alpha-D-Ribose 1-phosphate + Xanthine in the cytosol. Purine-nucleoside phosphorylase (Xanthosine) (EC 2.4.2.1), encoded by WP_085072772.1.
- Adenosine + Phosphate <-> Adenine + Alpha-D-Ribose 1-phosphate in the cytosol. Purine-nucleoside phosphorylase (Adenosine) (EC 2.4.2.1), encoded by WP_085072772.1.
- Adenine + H+ + H2O -> Hypoxanthine + Ammonium in the cytosol. Adenine deaminase (EC 3.5.4.2), encoded by WP_085074454.1.
- Hypoxanthine + 5-Phospho-alpha-D-ribose 1-diphosphate -> IMP + Diphosphate in the cytosol. Hypoxanthine phosphoribosyltransferase (Hypoxanthine) (EC 2.4.2.8), encoded by WP_068023112.1.
- Inosine + Phosphate <-> Hypoxanthine + Alpha-D-Ribose 1-phosphate in the cytosol. Purine-nucleoside phosphorylase (Inosine) (EC 2.4.2.15), encoded by WP_085072772.1.
- Deoxyinosine + Phosphate <-> 2-Deoxy-D-ribose 1-phosphate + Hypoxanthine in the cytosol. Purine-nucleoside phosphorylase (Deoxyinosine) (EC 2.4.2.4), encoded by WP_085072772.1.
- Deoxyadenosine + Phosphate <-> 2-Deoxy-D-ribose 1-phosphate + Adenine in the cytosol. Purine-nucleoside phosphorylase (Deoxyadenosine) (EC 2.4.2.1), encoded by WP_085072772.1.
- Deoxyguanosine + Phosphate <-> 2-Deoxy-D-ribose 1-phosphate + Guanine in the cytosol. Purine-nucleoside phosphorylase (Deoxyguanosine) (EC 2.4.2.4), encoded by WP_085072772.1.
- Phosphate + Thymidine <-> 2-Deoxy-D-ribose 1-phosphate + Thymine in the cytosol. Thymidine phosphorylase (EC 2.4.2.4), encoded by WP_085072760.1.
- Guanine + H+ + H2O -> Ammonium + Xanthine in the cytosol. Guanine deaminase (EC 3.5.4.3), encoded by WP_085072624.1 or WP_085072969.1 or WP_085075318.1.
- H2O + NAD+ + Xanthine -> H+ + NADH + Urate in the cytosol. Xanthine dehydrogenase (EC 1.17.1.4), encoded by WP_085072705.1 or WP_085074347.1.
- 5-Phospho-alpha-D-ribose 1-diphosphate + Xanthine -> Diphosphate + Xanthosine 5'-phosphate in the cytosol. Xanthine phosphoribosyltransferase (EC 2.4.2.8), no gene assigned.
- Guanosine + Phosphate <-> Guanine + Alpha-D-Ribose 1-phosphate in the cytosol. Purine-nucleoside phosphorylase (Guanosine) (EC 2.4.2.15), encoded by WP_085072772.1.
- Adenine + 5-Phospho-alpha-D-ribose 1-diphosphate -> AMP + Diphosphate in the cytosol. Adenine phosphoribosyltransferase (EC 2.4.2.8), encoded by WP_082966037.1.
- AMP + ATP <-> 2 ADP in the cytosol. Adenylate kinase (EC 2.7.4.3), encoded by WP_068033833.1.
- AMP + GTP <-> ADP + GDP in the cytosol. Adentylate kinase (GTP) (EC 2.7.4.4), encoded by WP_068033833.1.
- ATP -> CAMP + Diphosphate in the cytosol. Adenylate cyclase (EC 4.6.1.1), encoded by WP_068026298.1 or WP_085072594.1 or WP_085073139.1 or WP_085073369.1 or WP_085074531.1 or WP_085074750.1 or (WP_085074723.1 and WP_085074850.1).
- CAMP + H2O -> AMP + H+ in the cytosol. 3',5'-cyclic-nucleotide phosphodiesterase (EC 3.1.4.53), encoded by WP_085074424.1.
- Adenosine + ATP -> ADP + AMP + H+ in the cytosol. Adenosine kinase (EC 2.7.1.74), encoded by WP_068026766.1.
- 2 ATP + H+ -> P1,P4-Bis(5'-adenosyl) tetraphosphate + Diphosphate in the cytosol. Ap4A synthetase (EC 2.7.7), encoded by WP_068157470.1.
- P1,P4-Bis(5'-adenosyl) tetraphosphate + H2O -> 2 ADP + 2 H+ in the cytosol. Ap4A hydrolase (EC 3.6.1.41), encoded by WP_068031462.1.
- ATP + H+ + H2O -> ITP + Ammonium in the cytosol. ATP amine hydrolysis (spontaneous) (EC 3.5.4.18), spontaneous (no gene).
- AMP + ITP <-> ADP + IDP in the cytosol. Adentylate kinase (ITP), encoded by WP_068033833.1.
- H2O + ITP -> H+ + IDP + Phosphate in the cytosol. Nucleoside-triphosphatase (ITP) (EC 3.6.1.5), encoded by WP_085072832.1.
- H2O + ITP -> H+ + IMP + Diphosphate in the cytosol. Nucleoside triphosphate pyrophosphorylase (itp) (EC 3.6.1.8), encoded by WP_085074890.1.
- ATP + CMP <-> ADP + CDP in the cytosol. Cytidylate kinase (CMP) (EC 2.7.4.25), encoded by WP_085075417.1.
- ATP + CDP <-> ADP + CTP in the cytosol. Nucleoside-diphosphate kinase (ATP:CDP) (EC 2.7.4.6), encoded by WP_068156309.1.
- CTP + H2O -> CDP + H+ + Phosphate in the cytosol. Nucleoside-triphosphatase (CTP) (EC 3.6.1.5), encoded by WP_085072832.1.
- CDP + Reduced thioredoxin -> DCDP + H2O + Oxidized thioredoxin in the cytosol. Ribonucleoside-diphosphate reductase (CDP) (EC 1.17.4.1), encoded by WP_068023958.1 or WP_068031848.1 or (WP_067417167.1 and WP_085073466.1).
- ATP + DCMP <-> ADP + DCDP in the cytosol. Cytidylate kinase (dCMP) (EC 2.7.4.25), encoded by WP_085075417.1.
- ATP + DCDP <-> ADP + DCTP in the cytosol. Nucleoside-diphosphate kinase (ATP:dCDP) (EC 2.7.4.6), encoded by WP_068156309.1.
- DCTP + H+ + H2O -> DUTP + Ammonium in the cytosol. DCTP deaminase (EC 3.5.4.13), encoded by WP_068034743.1.
- DUTP + H2O -> DUMP + H+ + Diphosphate in the cytosol. DUTP diphosphatase (EC 3.6.1.23), encoded by WP_068025517.1.
- DUMP + 5,10-Methylenetetrahydrofolate -> 7,8-Dihydrofolate + DTMP in the cytosol. Thymidylate synthase (EC 2.1.1.45), encoded by WP_085073225.1 or WP_085073231.1 or WP_085074439.1.
- ATP + DTMP <-> ADP + DTDP in the cytosol. DTMP kinase (EC 2.7.4.9), encoded by WP_085072805.1.
- ATP + DTDP <-> ADP + DTTP in the cytosol. Nucleoside-diphosphate kinase (ATP:dTDP) (EC 2.7.4.6), encoded by WP_068156309.1.
- DTTP + H2O -> DTMP + H+ + Diphosphate in the cytosol. Nucleoside triphosphate pyrophosphorylase (dttp) (EC 3.6.1.19), encoded by WP_085075154.1.
- DTMP + H2O -> Phosphate + Thymidine in the cytosol. 5'-nucleotidase (dTMP) (EC 3.1.3.89), no gene assigned.
- ATP + DUDP <-> ADP + DUTP in the cytosol. Nucleoside-diphosphate kinase (ATP:dUDP) (EC 2.7.4.6), encoded by WP_068156309.1.
- DCTP + H2O -> DCMP + H+ + Diphosphate in the cytosol. Nucleoside triphosphate pyrophosphorylase (dctp) (EC 3.6.1.65), encoded by WP_068024870.1 or WP_085073561.1 or WP_085075154.1.
- CTP + H2O -> CMP + H+ + Diphosphate in the cytosol. Nucleoside triphosphate pyrophosphorylase (ctp) (EC 3.6.1.8), encoded by WP_068024870.1 or WP_085073561.1 or WP_085075154.1.
- Deoxyadenosine + H+ + H2O -> Deoxyinosine + Ammonium in the cytosol. Deoxyadenosine deaminase (EC 3.5.4.4), no gene assigned.
- 2 GTP -> 2 Diphosphate + Cyclic diguanosine monophosphate in the cytosol. Diguanylate cyclase, encoded by WP_065160645.1 or WP_068028985.1 or WP_068165189.1 or WP_085072580.1 or WP_085073070.1 or WP_085074915.1.
- GTP + 2 H2O -> GMP + 2 H+ + 2 Phosphate in the cytosol. GTP diphosphohydrolase (EC 3.6.1.5), encoded by WP_068032341.1.
- ATP + GMP <-> ADP + GDP in the cytosol. Guanylate kinase (GMP:ATP) (EC 2.7.4.8), encoded by WP_068159733.1.
- GTP + H+ + H2O -> Ammonium + XTP in the cytosol. GTP amine hydrolysis (spontaneous), spontaneous (no gene).
- H2O + XTP -> H+ + Diphosphate + Xanthosine 5'-phosphate in the cytosol. Nucleoside triphosphate pyrophosphorylase (xtp) (EC 3.6.1.66), encoded by WP_085074890.1.
- GTP -> 3',5'-Cyclic GMP + Diphosphate in the cytosol. Guanylate cyclase (EC 4.6.1.2), encoded by WP_085072594.1 or WP_085073369.1.
- 3',5'-Cyclic GMP + H2O -> GMP + H+ in the cytosol. 3',5'-cyclic-nucleotide phosphodiesterase (EC 3.1.4.35), no gene assigned.
- H2O + 5-Phosphoguanylyl(3->5)guanosine -> 2 GMP + H+ in the cytosol. Linear diguanylate phosphodiesterase, no gene assigned.
- ATP + GDP <-> ADP + GTP in the cytosol. Nucleoside-diphosphate kinase (ATP:GDP) (EC 2.7.4.6), encoded by WP_068156309.1.
- ATP + UDP <-> ADP + UTP in the cytosol. Nucleoside-diphosphate kinase (ATP:UDP) (EC 2.7.4.6), encoded by WP_068156309.1.
- H2O + UTP -> H+ + Diphosphate + UMP in the cytosol. Nucleoside triphosphate pyrophosphorylase (utp) (EC 3.6.1.8), encoded by WP_085075154.1.
- H2O + UMP -> Phosphate + Uridine in the cytosol. 5'-nucleotidase (UMP) (EC 3.1.3.5), no gene assigned.
- ATP + Uridine -> ADP + H+ + UMP in the cytosol. Uridine kinase  ATPUridine (EC 2.7.1.48), encoded by WP_085075191.1.
- ATP + UMP <-> ADP + UDP in the cytosol. UMP kinase (EC 2.7.4.4), encoded by WP_068025086.1 or WP_085075417.1.
- GTP + Uridine -> GDP + H+ + UMP in the cytosol. Uridine kinase (GTP:Uridine) (EC 2.7.1.48), encoded by WP_085075191.1.
- ATP + H+ + Nicotinate D-ribonucleotide <-> Deamino-NAD+ + Diphosphate in the cytosol. Nicotinate-nucleotide adenylyltransferase (EC 2.7.7.18), encoded by WP_085073362.1.
- CMP + H2O -> Cytidine + Phosphate in the cytosol. 5'-nucleotidase (CMP) (EC 3.1.3.91), no gene assigned.
- Cytidine + H+ + H2O -> Ammonium + Uridine in the cytosol. Cytidine deaminase (EC 3.5.4.5), encoded by WP_085072759.1.
- ATP + Cytidine -> ADP + CMP + H+ in the cytosol. ATP:cytidine 5'-phosphotransferase (EC 2.7.1.48), encoded by WP_085075191.1.
- Cytidine + GTP -> CMP + GDP + H+ in the cytosol. Cytidine kinase (GTP) (EC 2.7.1.48), encoded by WP_085075191.1.
- GTP + H2O -> GDP + H+ + Phosphate in the cytosol. Nucleoside-triphosphatase (GTP) (EC 3.6.5.6), encoded by WP_085072832.1.
- GTP + H2O -> GMP + H+ + Diphosphate in the cytosol. Nucleoside triphosphate pyrophosphorylase (gtp) (EC 3.6.1.8), encoded by WP_085075154.1.
- ATP + H2O -> AMP + H+ + Diphosphate in the cytosol. Nucleoside triphosphate pyrophosphorylase (atp) (EC 3.6.1.8), encoded by WP_085075154.1.
- GTP + H2O -> Guanosine + Inorganic triphosphate in the cytosol. Nucleoside triphosphate tripolyhydrolase, encoded by WP_068029651.1.
- ADP + Reduced thioredoxin -> DADP + H2O + Oxidized thioredoxin in the cytosol. Ribonucleoside-diphosphate reductase (ADP) (EC 1.17.4.1), encoded by WP_068023958.1 or WP_068031848.1.
- ATP + DAMP <-> ADP + DADP in the cytosol. Deoxyadenylate kinase (EC 2.7.4.3), encoded by WP_085073282.1.
- ATP + DADP <-> ADP + DATP in the cytosol. Nucleoside-diphosphate kinase (ATP:dADP) (EC 2.7.4.6), encoded by WP_068156309.1.
- DATP + H2O -> DAMP + H+ + Diphosphate in the cytosol. Nucleoside triphosphate pyrophosphorylase (datp) (EC 3.6.1.19), encoded by WP_085075154.1.
- GDP + Reduced thioredoxin -> DGDP + H2O + Oxidized thioredoxin in the cytosol. Ribonucleoside-diphosphate reductase (GDP) (EC 1.17.4.1), encoded by WP_068023958.1 or WP_068031848.1 or (WP_067417167.1 and WP_085073466.1).
- ATP + DGMP <-> ADP + DGDP in the cytosol. Deoxyguanylate kinase (dGMP:ATP) (EC 2.7.4.8), encoded by WP_068159733.1.
- ATP + DGDP <-> ADP + DGTP in the cytosol. Nucleoside-diphosphate kinase (ATP:dGDP) (EC 2.7.4.6), encoded by WP_068156309.1.
- DGTP + H2O -> DGMP + H+ + Diphosphate in the cytosol. Nucleoside triphosphate pyrophosphorylase (dgtp) (EC 3.6.1.19), encoded by WP_085075154.1.
- DGTP + H2O -> Deoxyguanosine + Inorganic triphosphate in the cytosol. Nucleoside triphosphate tripolyhydrolase (EC 3.1.5.1), encoded by WP_068029651.1.
- Reduced thioredoxin + UDP -> DUDP + H2O + Oxidized thioredoxin in the cytosol. Ribonucleoside-diphosphate reductase (UDP) (EC 1.17.4.1), encoded by WP_068023958.1 or WP_068031848.1.
- 5-Phospho-alpha-D-ribose 1-diphosphate + Uracil -> Diphosphate + UMP in the cytosol. Uracil phosphoribosyltransferase (EC 2.4.2.9), encoded by WP_068031648.1 or WP_085072770.1.